Hydrogen sulfide biosynthesis in Sporocytophaga myxococcoides

Class: Sulfur metabolism. Proteins placed by automatic annotation (unreviewed entries).

Sub-pathway: sulfite from sulfate
Step 2 of 3: adenylyl-sulfate kinase (EC 2.7.1.25). Genes: cysC (MYP_1247, A0A098LC55)
  adenosine 5'-phosphosulfate + ATP = 3'-phosphoadenylyl sulfate + ADP + H(+) [RHEA:24152]
